# O-Antigen nucleotide sugar biosynthesis - Dermacentor silvarum
KEGG pathway dsv00541
Organism: Dermacentor silvarum (Eukaryotes > Animals > other Arthropods > Chelicerates)
Projected from a reference pathway through KEGG orthologs, so not all of it need apply to this organism.
Class: Metabolism > Glycan biosynthesis and metabolism

[GDP-L-Fuc biosynthesis, GDP-Man => GDP-L-Fuc (module M01016, complete in this genome)]
1. GDP-mannose => GDP-4-dehydro-6-deoxy-D-mannose. GDP-mannose <=> GDP-4-dehydro-6-deoxy-D-mannose + H2O (R00888, EC 4.2.1.47). Catalysed by GDPmannose 4,6-dehydratase: Gmd (119464221).
2. GDP-4-dehydro-6-deoxy-D-mannose => GDP-L-fucose. GDP-L-fucose + NADP+ <=> GDP-4-dehydro-6-deoxy-D-mannose + NADPH + H+ (R05692, EC 1.1.1.271). Catalysed by GDP-L-fucose synthase: Gmer (119463386).

[Further reactions]
  UDP-glucose => UDP-glucuronate. UDP-glucose + H2O + 2 NAD+ <=> UDP-glucuronate + 2 NADH + 2 H+ (R00286, EC 1.1.1.22). Catalysed by UDPglucose 6-dehydrogenase: sgl (119449656).
  N-Acetylneuraminate <=> CMP-N-acetylneuraminate. CTP + N-Acetylneuraminate <=> Diphosphate + CMP-N-acetylneuraminate (R01117, EC 2.7.7.43). Catalysed by N-acylneuraminate/3-deoxy-D-glycero-D-galacto-nononate cytidylyltransferase: 119453111, 119453112.
  3-Deoxy-D-glycero-D-galacto-non-2-ulopyranosonate => CMP-3-deoxy-D-glycero-D-galacto-non-2-ulopyranosonate. CTP + 3-Deoxy-D-glycero-D-galacto-non-2-ulopyranosonate <=> Diphosphate + CMP-3-deoxy-D-glycero-D-galacto-non-2-ulopyranosonate (R11441, EC 2.7.7.92). Catalysed by N-acylneuraminate/3-deoxy-D-glycero-D-galacto-nononate cytidylyltransferase: 119453111, 119453112.
  D-Mannose 1-phosphate <=> GDP-mannose. GTP + D-Mannose 1-phosphate <=> Diphosphate + GDP-mannose (R00885, EC 2.7.7.13). Catalysed by mannose-1-phosphate guanylyltransferase: Gmppa (119433773), Gmppb (119466160).
  N-Glycoloyl-neuraminate <=> CMP-N-glycoloylneuraminate. CTP + N-Glycoloyl-neuraminate <=> Diphosphate + CMP-N-glycoloylneuraminate (R04215, EC 2.7.7.43). Catalysed by N-acylneuraminate/3-deoxy-D-glycero-D-galacto-nononate cytidylyltransferase: 119453111, 119453112.
  Ferricytochrome b5 => Ferrocytochrome b5. NADH + 2 Ferricytochrome b5 <=> NAD+ + 2 Ferrocytochrome b5 + H+ (R00100, EC 1.6.2.2). Catalysed by cytochrome-b5 reductase: 119433944, 119434941, 119449212, 119461528, 119461627, 119464467.
  N-Acetylneuraminate => N-Acetyl-D-mannosamine. N-Acetylneuraminate <=> N-Acetyl-D-mannosamine + Pyruvate (R01811, EC 4.1.3.3). Catalysed by N-acetylneuraminate lyase: 119441580.
  D-Glucose 1-phosphate <=> UDP-glucose. UTP + D-Glucose 1-phosphate <=> Diphosphate + UDP-glucose (R00289, EC 2.7.7.9). Catalysed by UTP--glucose-1-phosphate uridylyltransferase: UGP (119458070).
  N-Acetyl-alpha-D-glucosamine 1-phosphate => UDP-N-acetyl-alpha-D-glucosamine. UTP + N-Acetyl-alpha-D-glucosamine 1-phosphate <=> Diphosphate + UDP-N-acetyl-alpha-D-glucosamine (R00416, EC 2.7.7.23). Catalysed by UDP-N-acetylglucosamine/UDP-N-acetylgalactosamine diphosphorylase: mmy (119434130).

[Modules complete in this genome]
  GDP-L-Fuc biosynthesis, GDP-Man => GDP-L-Fuc (M01016)
